A KEGG organism pathway
Organism: Oryzias latipes (Japanese medaka) (Eukaryotes > Animals > Fishes > other Teleostei)
Derived from the reference map by orthology, which does not show that the pathway is active here.

## Interactions and regulation (reference wiring, genes placed by orthology)
* col1a1a group (col1a1a, col1a1b, col1a2, col2a1a, col2a1b, col4a1, col4a4, col9a1a, col9a2) activates the complex of itgb1a + itga1.
* lamc1 group (lamc1, lamb1b, lamb1a, lama2, lama5, lama3, lama4, lamb2, lamb2l, lamb3, lamc2, lamc3) activates the complex of itgb1a + itga1.
* col1a1a group activates the complex of itga2.2 + itgb1a.
* lamc1 group activates the complex of itga2.2 + itgb1a.
* fn1a activates the complex of itga8 + itgb1a.
* vtnb activates the complex of itga8 + itgb1a.
* The complex of npnta/101170304 [NPNT] + fras1 activates the complex of itga8 + itgb1a.
* vtnb activates the complex of itgav + itgb3b/itgb3a.
* fn1a activates the complex of itgav + itgb3b/itgb3a.
* vwf activates the complex of itgav + itgb3b/itgb3a.
* col1a1a group activates cd44b.
* cd44b is linked to Hyaluronic acid via Hyaluronic acid.
* fn1a activates cd44b.
* lamc1 group activates cd44b.
* col1a1a group activates sdc4/101171049 [SDC4].
* fn1a activates sdc4/101171049 [SDC4].
* chad activates the complex of itga2.2 + itgb1a.
* lamc1 group activates the complex of itga3b + itgb1a.
* reln activates the complex of itga3b + itgb1a.
* thbs1b group (thbs1b, thbs1, comp, thbs4a, thbs3a, thbs4b, thbs2a, 101156126 [THBS2S]) activates the complex of itga3b + itgb1a.
* col1a1a group activates the complex of itga3b + itgb1a.
* col1a1a group activates the complex of itga9 + itgb1a.
* lamc1 group activates the complex of itga9 + itgb1a.
* thbs1b group activates the complex of itgav + itgb3b/itgb3a.
* vtnb activates itgb3b/itgb3a.
* fn1a activates itgb3b/itgb3a.
* vwf activates itgb3b/itgb3a.
* thbs1b group activates itgb3b/itgb3a.
* thbs1b group activates sdc4/101171049 [SDC4].
* lamc1 group activates sv2ca/101159986 [SV2].
* fn1a activates the complex of itga3b + itgb1a.
* fn1a activates the complex of itga4 + itgb1a.
* col1a1a group activates the complex of itga10 + itgb1a.
* col1a1a group activates the complex of itga11a/101169424 [ITGA11] + itgb1a.
* fn1a activates the complex of itgav + itgb1a.
* vtnb activates the complex of itgav + itgb5.
* fn1a activates the complex of itgb6 + itgav.
* thbs1b group activates cd36.
* vwf activates the complex of gp9 + gp1bb + gp1ba + 101171153 [GP5].
* fn1a activates the complex of itga5/101170341 [ITGA5] + itgb1a.
* lamc1 group activates the complex of itga6a/101167322 [ITGA6]/101172910 [ITGA6] + itgb1a.
* vtnb activates the complex of itgav + itgb1a.
* col1a1a group activates the complex of itgb8 + itgav.
* fn1a activates the complex of itgb8 + itgav.
* lamc1 group activates the complex of itgb8 + itgav.
* lamc1 group activates dag1/101165732 [DAG1].
* agrn activates dag1/101165732 [DAG1].
* hspg2 activates dag1/101165732 [DAG1].
* lamc1 group activates the complex of itga7 + itgb1a.
* fn1a activates itga4.
* vtnb activates the complex of itgb8 + itgav.
* lamc1 group activates the complex of itgb4 + itga6a/101167322 [ITGA6]/101172910 [ITGA6].
* hmmr is linked to Hyaluronic acid via Hyaluronic acid.

## Genes
* vwf (101162365): von Willebrand factor precursor [K03900]
* 101156126: thrombospondin-2 isoform X1 [K04659]
* comp (101160307): cartilage oligomeric matrix protein isoform X1 [K04659]
* thbs4a (101162687): thrombospondin-4-B [K04659]
* thbs3a (101163438): thrombospondin-3a [K04659]
* thbs4b (101168881): thrombospondin-4-B [K04659]
* thbs2a (101175102): thrombospondin-2 isoform X1 [K04659]
* lamc1 (100529197): laminin, gamma 1 [K05635]
* lamb1b (101165682): laminin, beta 1 [K05636]
* lamb1a (101167953): laminin, beta 1 [K05636]
* lama2 (101172376): laminin, alpha 1/2 [K05637]
* fn1a (100529198): fibronectin-1 precursor [K05717]
* itgb1a (101175441): integrin beta-1 isoform X1 [K05719]
* col1a1a (100144368): collagen type I alpha [K06236]
* col1a1b (101162163): collagen type I alpha [K06236]
* col1a2 (105355091): collagen type I alpha [K06236]
* col4a1 (100415780): collagen alpha-1(IV) chain precursor [K06237]
* col4a4 (101158660): collagen alpha-4(IV) chain isoform X1 [K06237]
* lama5 (101162509): laminin, alpha 3/5 [K06240]
* lama3 (101163522): laminin, alpha 3/5 [K06240]
* lama4 (101163050): laminin, alpha 4 [K06241]
* lamb2 (101158524): laminin, beta 2 [K06243]
* lamb2l (101158765): laminin, beta 2 [K06243]
* lamb3 (101160896): laminin, beta 3 [K06244]
* lamc2 (101156437): laminin, gamma 2 [K06246]
* lamc3 (105355198): laminin, gamma 3 [K06247]
* chad (105356591): chondroadherin [K06248]
* reln (100049232): reelin [K06249; EC 3.4.21.-]
* vtnb (101157076): vitronectin [K06251]
* agrn (101156494): agrin [K06254]
* hspg2 (101159991): basement membrane-specific heparan sulfate proteoglycan core protein [K06255]
* cd44b (101159348): uncharacterized protein LOC101159348 [K06256]
* sv2ca (101157543): synaptic vesicle glycoprotein 2C [K06258]
* 101159986: synaptic vesicle glycoprotein 2B [K06258]
* cd36 (101157502): platelet glycoprotein 4 [K06259]
* 101171153: uncharacterized protein LOC101171153 [K06260]
* gp1ba (101155410): platelet glycoprotein Ib alpha chain [K06261]
* gp1bb (111947877): platelet glycoprotein Ib beta chain [K06262]
* gp9 (101172732): platelet glycoprotein IX [K06263]
* dag1 (101165049): dystroglycan 1 [K06265]
* 101165732: dystroglycan 1 [K06265]
* hmmr (101165072): hyaluronan mediated motility receptor [K06267]
* itga1 (101159685): integrin alpha-1 isoform X1 [K06480]
* itga2.2 (101174027): integrin alpha-2 [K06481]
* itga3b (101157734): integrin alpha-3 isoform X2 [K06482]
* itga4 (101166094): integrin alpha-4 [K06483]
* itga5 (101158275): integrin alpha-5-like [K06484]
* 101170341: integrin alpha-5 [K06484]
* itga6a (101160120): integrin alpha-6 isoform X1 [K06485]
* 101167322: integrin alpha-6 isoform X2 [K06485]
* 101172910: integrin alpha-6 [K06485]
* itgav (101174307): integrin alpha-V [K06487]
* itgb3b (101161193): integrin beta-3 [K06493]
* itgb3a (101168465): integrin beta-3 [K06493]
* itgb4 (101158429): integrin beta-4 isoform X1 [K06525]
* itga7 (101161550): integrin alpha 7 [K06583]
* itga8 (101164748): integrin alpha-8 [K06584]
* itga9 (101161001): integrin alpha-9 [K06585]
* itga10 (101157085): integrin alpha 10 [K06586]
* itga11a (101167187): integrin alpha 11 [K06587]
* 101169424: integrin alpha 11 [K06587]
* itgb5 (101165543): integrin beta-5 isoform X1 [K06588]
* itgb6 (101157680): integrin beta 6 [K06589]
* itgb8 (101167379): integrin beta-8 [K06591]
* 101170304: nephronectin [K06824]
* npnta (101171726): nephronectin [K06824]
* col9a1a (101163140): collagen alpha-1(IX) chain [K08131]
* col9a2 (101164656): collagen alpha-2(IX) chain [K08131]
* sdc4 (101162518): syndecan-4 isoform X2 [K16338]
* 101171049: uncharacterized protein LOC101171049 [K16338]
* thbs1b (100302438): thrombospondin-1a precursor [K16857]
* thbs1 (100302441): thrombospondin-1 precursor [K16857]
* col2a1a (100529192): collagen type II alpha [K19719]
* col2a1b (100682394): collagen type II alpha [K19719]
* fras1 (101160489): extracelluar matrix protein FRAS1 [K23379]

The pathway described above: ECM-receptor interaction - Oryzias latipes (Japanese medaka)
KEGG pathway ola04512
Class: Environmental Information Processing > Signaling molecules and interaction

The extracellular matrix (ECM) consists of a complex mixture of structural and functional macromolecules and serves an important role in tissue and organ morphogenesis and in the maintenance of cell and tissue structure and function. Specific interactions between cells and the ECM are mediated by transmembrane molecules, mainly integrins and perhaps also proteoglycans, CD36, or other cell-surface-associated components. These interactions lead to a direct or indirect control of cellular activities such as adhesion, migration, differentiation, proliferation, and apoptosis. In addition, integrins function as mechanoreceptors and provide a force-transmitting physical link between the ECM and the cytoskeleton. Integrins are a family of glycosylated, heterodimeric transmembrane adhesion receptors that consist of noncovalently bound alpha- and beta-subunits.
